# Photosynthesis - antenna proteins - Glycine max (soybean)
KEGG pathway gmx00196
Organism: Glycine max (soybean) (Eukaryotes > Plants > Eudicots > Pea family)
Derived from the reference map by orthology, which does not show that the pathway is active here.
Class: Metabolism > Energy metabolism

The chlorophyll-binding subunits of photosystems I and II are internal antenna light-harvesting proteins of oxygenic photosynthesis. The antenna proteins that exist in phycobilisomes in cyanobacteria and light-harvesting chlorophyll protein complexes in green plants act as peripheral antenna systems, enabling more efficient absorption of light energy.

Genes:
* 100784089: chlorophyll a-b binding protein, chloroplastic [K08908]
* 100804934: light-harvesting complex I chlorophyll a/b binding protein 5 [K08911]
* 100799813: chlorophyll a-b binding protein of LHCII type 1 [K08912]
* 100793702: chlorophyll a-b binding protein 151, chloroplastic-like [K08913]
* 100794604: chlorophyll a-b binding protein CP29.3, chloroplastic [K08915]
* 100806585: chlorophyll a-b binding protein CP26, chloroplastic [K08916]
* 100786260: light-harvesting complex II chlorophyll a/b binding protein 7 [K14172]
